L-methionine biosynthesis via de novo pathway in Pontibacter qinzhouensis

Class: Amino-acid biosynthesis. Proteins placed by automatic annotation (unreviewed entries).

Sub-pathway: L-homocysteine from O-succinyl-L-homoserine
Step 1 of 1. Genes: metZ (FVR03_21090, A0A5C8J1E6)
  O-succinyl-L-homoserine + hydrogen sulfide = L-homocysteine + succinate [RHEA:27826]

Sub-pathway: L-homoserine from L-aspartate
Step 1 of 3: aspartate kinase (EC 2.7.2.4). Genes: FVR03_06260 (A0A5C8KA35), FVR03_01750 (A0A5C8KCZ3)
  L-aspartate + ATP = 4-phospho-L-aspartate + ADP [RHEA:23776]
Step 1 of 3: aspartate kinase (EC 2.7.2.4); homoserine dehydrogenase (EC 1.1.1.3). Genes: thrA (FVR03_14150, A0A5C8K1Q0), thrA (FVR03_14140, A0A5C8K537)
  L-aspartate + ATP = 4-phospho-L-aspartate + ADP [RHEA:23776]
  L-homoserine + NAD(+) = L-aspartate 4-semialdehyde + NADH + H(+) [RHEA:15757]
  L-homoserine + NADP(+) = L-aspartate 4-semialdehyde + NADPH + H(+) [RHEA:15761]
Step 2 of 3: aspartate-semialdehyde dehydrogenase (EC 1.2.1.11). Genes: asd (FVR03_13360, A0A5C8K245)
  L-aspartate 4-semialdehyde + phosphate + NADP(+) = 4-phospho-L-aspartate + NADPH + H(+) [RHEA:24284]

Sub-pathway: L-methionine from L-homocysteine (MetE route)
Step 1 of 1: 5-methyltetrahydropteroyltriglutamate--homocysteine S-methyltransferase (EC 2.1.1.14). Genes: metE (FVR03_03540, A0A5C8K9Y9)
  5-methyltetrahydropteroyltri-L-glutamate + L-homocysteine = tetrahydropteroyltri-L-glutamate + L-methionine [RHEA:21196]

Sub-pathway: L-methionine from L-homocysteine (MetH route)
Step 1 of 1: methionine synthase (EC 2.1.1.13). Genes: metH (FVR03_03490, A0A5C8KDU2)
  (6S)-5-methyl-5,6,7,8-tetrahydrofolate + L-homocysteine = (6S)-5,6,7,8-tetrahydrofolate + L-methionine [RHEA:11172]

Sub-pathway: O-acetyl-L-homoserine from L-homoserine
Step 1 of 1: homoserine O-acetyltransferase (EC 2.3.1.31). Genes: metX (FVR03_06245, A0A5C8K8J7)
  L-homoserine + acetyl-CoA = O-acetyl-L-homoserine + CoA [RHEA:13701]
